Organism: Sandaracinus amylolyticus DSM 53668, genome GCF_000737325.1 (Myxococcota); 8 of 18 orthologous groups of one pathway present.

- GlpA, Glycerol-3-phosphate dehydrogenase (COG0578; EC 1.1.5.3): DB32_RS02265 (WP_053230770.1, 565 aa), DB32_RS20980 (WP_169791504.1, 573 aa)
- GpsA, Glycerol-3-phosphate dehydrogenase (COG0240; EC 1.1.1.94): DB32_RS15455 (WP_053233231.1, 335 aa), DB32_RS27875 (WP_075098044.1, 311 aa)
- PksG, 3-hydroxy-3-methylglutaryl CoA synthase (COG3425; EC 2.3.3.10): DB32_RS32765 (WP_053236591.1, 401 aa)
- HMG1, Hydroxymethylglutaryl-CoA reductase (COG1257; EC 1.1.1.34): DB32_RS04005 (WP_053231090.1, 432 aa), DB32_RS44565 (WP_075097668.1, 875 aa)
- ERG12, Mevalonate kinase (COG1577; EC 2.7.1.36): DB32_RS04010 (WP_053231091.1, 332 aa), DB32_RS04020 (WP_053231093.1, 314 aa)
- MVD1, Mevalonate pyrophosphate decarboxylase (COG3407; EC 4.1.1.33): DB32_RS04015 (WP_053231092.1, 327 aa)
- LldD, Isopentenyl-diphosphate delta-isomerase (COG1304; EC 5.3.3.2): DB32_RS04030 (WP_053231095.1, 348 aa), DB32_RS30805 (WP_169791615.1, 372 aa)
- IspA, Geranylgeranyl pyrophosphate synthase (COG0142; EC 2.5.1.10): DB32_RS04025 (WP_053231094.1, 336 aa), DB32_RS06195 (WP_053231491.1, 579 aa), DB32_RS14690 (WP_053233089.1, 746 aa), DB32_RS42105 (WP_240481324.1, 358 aa)
Not found in this genome: DAK1 (COG2376), GldA (COG0371), ERG8 (COG3890), Idi (COG1443), Dxr (COG0743), IspD (COG1211), IspE (COG1947), IspF (COG0245), IspG (COG0821), IspH (COG0761)

Pathway or system: Isoprenoid biosynthesis.
